Lipid metabolism > lipid trafficking
Solanum lycopersicum, MapMan bin assignment (MapMan store resource 539)

Identifier: 5.7
Parent bin: Lipid metabolism
Child terms with annotated genes: Lipid metabolism > lipid trafficking > acyl-CoA-binding protein activities (4); Lipid metabolism > lipid trafficking > endoplasmic reticulum-plasma membrane lipid transfer (1); Lipid metabolism > lipid trafficking > endoplasmic reticulum-plastid lipid transfer (25)

Lipid metabolism > lipid trafficking > acyl-CoA-binding protein activities (4):
- LOC101247861 (acyl-CoA-binding domain-containing protein 4)
- LOC101263110 (acyl-CoA-binding domain-containing protein 3)
- LOC101264105 (acyl-CoA-binding domain-containing protein 1)
- LOC101245975 (acyl-CoA-binding protein)

Lipid metabolism > lipid trafficking > endoplasmic reticulum-plasma membrane lipid transfer (1):
- LOC101262763 (oxysterol-binding protein-related protein 3A-like)

Lipid metabolism > lipid trafficking > endoplasmic reticulum-plastid lipid transfer (25):
- ABCI5 (ABC transporter I family member 5)
- LOC101244443 (long chain acyl-CoA synthetase 9, chloroplastic)
- LOC101248674 (phospholipid-transporting ATPase 3-like)
- LOC101248936 (protein TRIGALACTOSYLDIACYLGLYCEROL 2, chloroplastic)
- LOC101252122 (phospholipid-transporting ATPase 1)
- LOC101253757 (probable phospholipid-transporting ATPase 4)
- LOC101256591 (ALA-interacting subunit 1)
- LOC101259344 (phospholipid-transporting ATPase 6)
- LOC101260883 (phospholipid-transporting ATPase 1-like)
- LOC101262267 (ALA-interacting subunit 5)
- LOC101262795 (probable phospholipid-transporting ATPase 4)
- LOC101264646 (long chain acyl-CoA synthetase 8-like)
- LOC101267651 (protein TRIGALACTOSYLDIACYLGLYCEROL 1, chloroplastic)
- Solyc01g011090
- Solyc01g011100
- Solyc02g069420
- Solyc02g069430
- Solyc02g086800
- Solyc03g006452
- Solyc03g006460
- Solyc05g010120
- Solyc08g023460
- Solyc11g017170
- Solyc12g009040
- Solyc12g062510
